Protein pupylation in Mycolicibacterium hodleri

Class: Protein modification. Proteins placed by automatic annotation (unreviewed entries).

Other members. Genes: pafA (EAH80_14425, A0A502EAN3), pafA (D8S82_28470, A0A544VT60)
